Pathway: Two-component system - Pseudarthrobacter defluvii
KEGG pathway pdel02020
Organism: Pseudarthrobacter defluvii (Prokaryotes > Bacteria > Actinomycetota > Pseudarthrobacter)
Projected from a reference pathway through KEGG orthologs, so not all of it need apply to this organism.
Only part of this genome's gene assignments is listed here.
Class: Environmental Information Processing > Signal transduction

## Interactions and regulation (reference wiring, genes placed by orthology)
Key: -> activation, -| inhibition, => induced expression, =| repressed expression, --- binding, -+- dissociation, ..> indirect effect, -/- lost interaction, ... state change.
Orthophosphate is linked to JCQ34_04140 [phoR]/JCQ34_13395 [phoR] (relation type not given)
Orthophosphate is linked to JCQ34_03455 [senX3] (relation type not given)
Potassium cation -> JCQ34_08960 [kdpD]
CO is linked to JCQ34_05220 [devS]/JCQ34_10415 [devS] (relation type not given)
Nitric oxide is linked to JCQ34_05220 [devS]/JCQ34_10415 [devS] (relation type not given)

## Genes
JCQ34_16245: NAD-dependent malic enzyme [K00027; EC 1.1.1.38]
JCQ34_18635: NADP-dependent malic enzyme [K00027; EC 1.1.1.38]
JCQ34_13855: nitrate reductase subunit alpha [K00370; EC 1.7.5.1, 1.7.99.-]
narH (JCQ34_13860): nitrate reductase subunit beta [K00371; EC 1.7.5.1, 1.7.99.-]
narI (JCQ34_13870): respiratory nitrate reductase subunit gamma [K00374; EC 1.7.5.1, 1.7.99.-]
JCQ34_07810: cytochrome ubiquinol oxidase subunit I [K00425; EC 7.1.1.7]
cydB (JCQ34_07815): cytochrome d ubiquinol oxidase subunit II [K00426; EC 7.1.1.7]
JCQ34_01675: acetyl-CoA C-acetyltransferase [K00626; EC 2.3.1.9]
JCQ34_02405: acetyl-CoA acetyltransferase [K00626; EC 2.3.1.9]
JCQ34_09250: thiolase family protein [K00626; EC 2.3.1.9]
JCQ34_09430: acetyl-CoA C-acetyltransferase [K00626; EC 2.3.1.9]
JCQ34_13615: acetyl-CoA C-acetyltransferase [K00626; EC 2.3.1.9]
JCQ34_16770: pectin esterase [K01051; EC 3.1.1.11]
JCQ34_05175: alkaline phosphatase D family protein [K01113; EC 3.1.3.1]
JCQ34_15345: alkaline phosphatase D family protein [K01113; EC 3.1.3.1]
JCQ34_02995: glutaminase [K01425; EC 3.5.1.2]
JCQ34_06725: CoA ester lyase [K01644; EC 4.1.3.34]
JCQ34_13825: CoA ester lyase [K01644; EC 4.1.3.34]
glnA (JCQ34_07680): type I glutamate--ammonia ligase [K01915; EC 6.3.1.2]
glnA (JCQ34_07695): type I glutamate--ammonia ligase [K01915; EC 6.3.1.2]
pstS (JCQ34_01265): phosphate ABC transporter substrate-binding protein PstS [K02040]
JCQ34_09195: heme A synthase [K02259; EC 1.17.99.9]
JCQ34_13315: Flp pilus assembly protein CpaB [K02279]
JCQ34_12155: CpaF family protein [K02283; EC 7.4.2.8]
JCQ34_13325: CpaF family protein [K02283; EC 7.4.2.8]
JCQ34_13370: CpaF family protein [K02283; EC 7.4.2.8]
JCQ34_15940: TadA family conjugal transfer-associated ATPase [K02283; EC 7.4.2.8]
dnaA (JCQ34_00005): chromosomal replication initiator protein [K02313]
uraH (JCQ34_17150): hydroxyisourate hydrolase [K07127; EC 3.5.2.17]
JCQ34_13250: M15 family metallopeptidase [K07260; EC 3.4.17.14]
JCQ34_04140: HAMP domain-containing histidine kinase [K07636; EC 2.7.13.3]
JCQ34_13395: diguanylate cyclase [K07636; EC 2.7.13.3]
JCQ34_08960: DUF4118 domain-containing protein [K07646; EC 2.7.13.3]
JCQ34_12345: HAMP domain-containing histidine kinase [K07654; EC 2.7.13.3]
JCQ34_05220: GAF domain-containing protein [K07682; EC 2.7.13.3]
JCQ34_10415: GAF domain-containing protein [K07682; EC 2.7.13.3]
JCQ34_03455: two-component sensor histidine kinase [K07768; EC 2.7.13.3]
JCQ34_00415: tripartite tricarboxylate transporter permease [K07793]
JCQ34_02175: tripartite tricarboxylate transporter permease [K07793]
JCQ34_00410: tripartite tricarboxylate transporter TctB family protein [K07794]
JCQ34_02180: tripartite tricarboxylate transporter TctB family protein [K07794]
JCQ34_00420: tripartite tricarboxylate transporter substrate binding protein [K07795]
JCQ34_02185: tripartite tricarboxylate transporter substrate binding protein [K07795]
JCQ34_16880: ABC transporter permease [K09813]
JCQ34_16885: ABC transporter ATP-binding protein [K09814; EC 7.6.2.-]
JCQ34_07370: cation:dicarboxylase symporter family transporter [K11103]
JCQ34_16980: cation:dicarboxylase symporter family transporter [K11103]
dctA (JCQ34_18245): C4-dicarboxylate transporter DctA [K11103]
JCQ34_15335: low molecular weight phosphatase family protein [K25307; EC 3.1.3.48]
JCQ34_17770: low molecular weight phosphotyrosine protein phosphatase [K25307; EC 3.1.3.48]
